NAD(+) biosynthesis in Mycolicibacterium bacteremicum

Class: Cofactor biosynthesis. Proteins placed by automatic annotation (unreviewed entries).

Sub-pathway: iminoaspartate from L-aspartate (oxidase route)
Step 1 of 1: L-aspartate oxidase (EC 1.4.3.16). Genes: BST17_00930 (A0A1W9Z418)
  L-aspartate + O2 = iminosuccinate + H2O2 [RHEA:25876]

Sub-pathway: nicotinate D-ribonucleotide from nicotinate
Step 1 of 1: nicotinate phosphoribosyltransferase (EC 6.3.4.21). Genes: BST17_10135 (A0A1W9YZN5)
  5-phospho-alpha-D-ribose 1-diphosphate + nicotinate + ATP + H2O = nicotinate beta-D-ribonucleotide + ADP + phosphate + diphosphate [RHEA:36163]

Sub-pathway: nicotinate D-ribonucleotide from quinolinate
Step 1 of 1: nicotinate-nucleotide diphosphorylase (carboxylating) (EC 2.4.2.19). Genes: BST17_00935 (A0A1W9Z4H3)
  nicotinate beta-D-ribonucleotide + CO2 + diphosphate = quinolinate + 5-phospho-alpha-D-ribose 1-diphosphate + 2 H(+) [RHEA:12733]

Sub-pathway: deamido-NAD(+) from nicotinate D-ribonucleotide
Step 1 of 1: nicotinate-nucleotide adenylyltransferase (EC 2.7.7.18). Genes: nadD (BST17_05530, A0A1W9Z2Z0)
  nicotinate beta-D-ribonucleotide + ATP + H(+) = deamido-NAD(+) + diphosphate [RHEA:22860]

Sub-pathway: NAD(+) from deamido-NAD(+) (L-Gln route)
Step 1 of 1: NAD(+) synthase (glutamine-hydrolyzing) (EC 6.3.5.1). Genes: nadE (BST17_05560, A0A1W9Z2A2)
  deamido-NAD(+) + L-glutamine + ATP + H2O = L-glutamate + AMP + diphosphate + NAD(+) + H(+) [RHEA:24384]

Not placed at a step:
Other members. Genes: BST17_00925 (A0A1W9Z4W7)
